A KEGG organism pathway
Organism: Komagataeibacter oboediens (Prokaryotes > Bacteria > Alphaproteobacteria > Komagataeibacter)
Projected from a reference pathway through KEGG orthologs, so not all of it need apply to this organism.

[Reaction sequence 1 (genes listed for only part of it)]
1) D-Galactose <=> alpha-D-Galactose (R10619, EC 5.1.3.3). Catalysed by aldose 1-epimerase: LV478_04685, LV478_08735.
2) alpha-D-Galactose => alpha-D-Galactose 1-phosphate. Reaction R01092. No gene is listed for this step.
3) alpha-D-Galactose 1-phosphate + UDP-glucose <=> UDP-alpha-D-galactose + D-Glucose 1-phosphate. Reaction R00955. No gene is listed for this step.
4) UDP-alpha-D-galactose <=> UDP-glucose. UDP-glucose <=> UDP-alpha-D-galactose (R00291, EC 5.1.3.2). Catalysed by UDP-glucose 4-epimerase: galE (LV478_04400), galE (LV478_01735).

[Further reactions]
  alpha-D-Glucose <=> alpha-D-Glucose 6-phosphate. ATP + alpha-D-Glucose <=> ADP + alpha-D-Glucose 6-phosphate (R01786, EC 2.7.1.2). Catalysed by glucokinase: glk (LV478_09355).
  Sucrose => D-Glucose + D-Fructose. Sucrose + H2O <=> D-Fructose + D-Glucose (R00801, EC 3.2.1.10, 3.2.1.26). Catalysed by oligo-1,6-glucosidase: LV478_14035; beta-fructofuranosidase: LV478_16275.
  Raffinose => Melibiose. Raffinose + H2O <=> Melibiose + D-Fructose (R02410, EC 3.2.1.26). Catalysed by beta-fructofuranosidase: LV478_16275.
  Stachyose => D-Gal alpha 1->6D-Gal alpha 1->6D-Glucose. Stachyose + H2O <=> D-Gal alpha 1->6D-Gal alpha 1->6D-Glucose + D-Fructose (R03635, EC 3.2.1.26). Catalysed by beta-fructofuranosidase: LV478_16275.
  D-Glucose 1-phosphate <=> UDP-glucose. UTP + D-Glucose 1-phosphate <=> Diphosphate + UDP-glucose (R00289, EC 2.7.7.9). Catalysed by UTP--glucose-1-phosphate uridylyltransferase: galU (LV478_16150).
  D-Glucose 1-phosphate <=> alpha-D-Glucose 6-phosphate (R00959, EC 5.4.2.2). Catalysed by phosphoglucomutase: pgm (LV478_16345).

This pathway is Galactose metabolism - Komagataeibacter oboediens.
KEGG pathway koi00052
Class: Metabolism > Carbohydrate metabolism
